Exchange and demand reactions in unclassified Faecalibacterium (metagenomic species pangenome msp_0690)
Subsystem of Gut microbiome atlas model msp_0690, a genome-scale metabolic model of unclassified Faecalibacterium (metagenomic species pangenome msp_0690). It holds 130 reactions.

Boundary reactions, boundary, both ways: Cl-; Cu2+; Mg; Ca2+; H2O; H2; Fe2+; fe3; L-Alanine; L-Arginine; L-Asparagine; L-Aspartate; L-Cysteine; L-Glutamate; L-Glutamine; L-Histidine; L-Isoleucine; L-Leucine; L-Lysine; L-Methionine; L-Phenylalanine; L-Threonine; L-Tryptophan; L-Tyrosine; L-Valine; Glycine; L-Proline; Mn2+; Co2+; Folate; H+; Zn2+; L-Serine.
Boundary reactions, boundary, enters the system: Sulfate; Phosphate; D-Glucose; Adenosine; AMP; Deoxyadenosine; Deoxycytidine; D-Ribose; Heme; HYXN; Inosine; LACT; Maltose; Niacin; Pyridoxal; Riboflavin; Sucrose; Thymidine; Uracil; Uridine; PAN; D-Fructose; beta D-Galactose; Starch; Melibiose.
Boundary reactions, boundary, closed by default: NH3; Nitrite; O2; Amylotriose; BIOT; Cytidine; Cytosine; D-Alanine; Deoxyguanosine; Deoxyinosine; Deoxyuridine; Glycerol; GSH; Guanine; Homocysteine; L-Inositol; Ornithine; PPi; XAN; 5'-Deoxyadenosine; Calomide; Cbl; Citrate; Cys-Gly; Glycolaldehyde; Maltohexaose; Methanol; N-Acetyl-D-glucosamine; PM; Putrescine; Salicin; Sorbitol; Spermidine; Taurine; Thiamin; TRHL; Ursin; Oxidized glutathione; Adenine; Nicotinamide; D-Glutamate; N-Acetyl-D-mannosamine; Siroheme; Selenate; Menaquinone 7; 2-Demethylmenaquinone 8; Menaquinone 8; Ubiquinone-8; Neu5Ac; Nicotinamide ribonucleotide; 1,2-Diacyl-sn-glycerol dioctadecanoyl; Amylose; Melitose; H2O2; Sulfite.
Boundary reactions, boundary, leaves the system: Biomass; Butyrate; D-Lactate; Ethanol; Formate; L-Lactate; Propionate; CO2; Acetate; Succinate; H2S; Acetaldehyde; Choline; Acetoacetate; Formaldehyde; Fumarate; Isovaleric acid.